Organism: Lactuca sativa
Source: MapMan bin assignment (PLAZA 5.0)

Genes assigned to this bin (4):
Lsat_1_v5_gn_4_95601, Lsat_1_v5_gn_4_95661, Lsat_1_v5_gn_4_95701, Lsat_1_v5_gn_7_37721

MapMan bin: Lipid metabolism > glycerolipid biosynthesis > phosphatidylcholine > choline homeostasis > phosphocholine phosphatase
Identifier: 5.2.5.5.1
Parent bin: Lipid metabolism > glycerolipid biosynthesis > phosphatidylcholine > choline homeostasis
